MapMan bin: Nucleotide metabolism > purines > salvage pathway
Species: Davidia involucrata
Database: MapMan bin assignment (PLAZA 5.0)
Identifier: 6.1.3
Parent bin: Nucleotide metabolism > purines
Child terms with annotated genes: Nucleotide metabolism > purines > salvage pathway > adenine phosphoribosyltransferase (6); Nucleotide metabolism > purines > salvage pathway > hypoxanthine/guanine phosphoribosyltransferase (1); Nucleotide metabolism > purines > salvage pathway > adenosine kinase (3)

Nucleotide metabolism > purines > salvage pathway > adenine phosphoribosyltransferase (6):
Dinv21609, Dinv08631, Dinv44966, Dinv39114, Dinv39232, Dinv30613

Nucleotide metabolism > purines > salvage pathway > hypoxanthine/guanine phosphoribosyltransferase (1):
- Dinv41024

Nucleotide metabolism > purines > salvage pathway > adenosine kinase (3):
- Dinv31307
- Dinv35767
- Dinv36423
